Polypeptide chain elongation in Sulfitobacter donghicola DSW-25 = KCTC 12864 = JCM 14565

Class: Protein biosynthesis. Proteins placed by automatic annotation (unreviewed entries).

Other members. Genes: efp (DSW25_09200, A0A073IHE5)
